Pathway: Nitrogen metabolism - Haematobacter massiliensis
KEGG pathway hml00910
Organism: Haematobacter massiliensis (Prokaryotes > Bacteria > Alphaproteobacteria > Haematobacter)
Derived from the reference map by orthology, which does not show that the pathway is active here.
Class: Metabolism > Energy metabolism

Assimilatory nitrate reduction, nitrate => ammonia (module M00531, complete in this genome)
1. Nitrate <=> Nitrite. Nitrite + Acceptor + H2O <=> Nitrate + Reduced acceptor (R00798, EC 1.7.99.-). Catalysed by assimilatory nitrate reductase catalytic subunit: HmaOT1_19000.
2. Nitrite => Ammonia. Ammonia + 3 NAD+ + 2 H2O <=> Nitrite + 3 NADH + 3 H+ (R00787, EC 1.7.1.4). Catalysed by nitrite reductase [NAD(P)H] small subunit: nirD (HmaOT1_18995); nitrite reductase [NAD(P)H] large subunit: HmaOT1_18990. Alternatively: Ammonia + 3 NADP+ + 2 H2O <=> Nitrite + 3 NADPH + 3 H+ (R00789, EC 1.7.1.4). Catalysed by nitrite reductase [NAD(P)H] small subunit: nirD; nitrite reductase [NAD(P)H] large subunit: HmaOT1_18990.

Further reactions
Carbamoyl phosphate => Carbamate. ATP + Carbamate <=> ADP + Carbamoyl phosphate (R01395, EC 2.7.2.2). Catalysed by carbamate kinase: arcC (HmaOT1_17465).
Ammonia => L-Glutamine. ATP + L-Glutamate + Ammonia <=> ADP + Orthophosphate + L-Glutamine (R00253, EC 6.3.1.2). Catalysed by glutamine synthetase: HmaOT1_09520, HmaOT1_09530, HmaOT1_02180, glnA (HmaOT1_11600).
L-Glutamate <=> Ammonia. L-Glutamate + NAD+ + H2O <=> 2-Oxoglutarate + Ammonia + NADH + H+ (R00243, EC 1.4.1.3). Catalysed by glutamate dehydrogenase (NAD(P)+): HmaOT1_16550, HmaOT1_08810.
L-Glutamate <=> Ammonia. L-Glutamate + NADP+ + H2O <=> 2-Oxoglutarate + Ammonia + NADPH + H+ (R00248, EC 1.4.1.13, 1.4.1.3). Catalysed by glutamate dehydrogenase (NAD(P)+): HmaOT1_16550, HmaOT1_08810; glutamate synthase (NADPH) large chain: gltB (HmaOT1_03280); glutamate synthase (NADPH) small chain: HmaOT1_03270.
L-Glutamine => L-Glutamate. 2 L-Glutamate + NADP+ <=> L-Glutamine + 2-Oxoglutarate + NADPH + H+ (R00114, EC 1.4.1.13). Catalysed by glutamate synthase (NADPH) large chain: gltB; glutamate synthase (NADPH) small chain: HmaOT1_03270.
CO2 => HCO3-. HCO3- + H+ <=> CO2 + H2O (R10092, EC 4.2.1.1). Catalysed by carbonic anhydrase: HmaOT1_06110.
2-Nitropropane => Nitrite. Ethylnitronate + Oxygen + Reduced FMN <=> Acetaldehyde + Nitrite + FMN + H2O (R00025, EC 1.13.12.16). Catalysed by nitronate monooxygenase: HmaOT1_16050, HmaOT1_14615, HmaOT1_13355.

Other genes on the map
HmaOT1_18970: nitrate ABC transporter substrate-binding protein [K15576]
HmaOT1_18975: ABC transporter permease [K15577]
HmaOT1_18980: ABC transporter ATP-binding protein [K15578; EC 7.3.2.4]

Modules complete in this genome
Assimilatory nitrate reduction, nitrate => ammonia (M00531)
